AMP biosynthesis via de novo pathway in Novipirellula herctigrandis

Class: Purine metabolism. Proteins placed by automatic annotation (unreviewed entries).

Sub-pathway: AMP from IMP
Step 1 of 2: adenylosuccinate synthase (EC 6.3.4.4). Genes: purA (CA13_54330, A0A5C5Z9A8)
  IMP + L-aspartate + GTP = N(6)-(1,2-dicarboxyethyl)-AMP + GDP + phosphate + 2 H(+) [RHEA:15753]
Step 2 of 2: adenylosuccinate lyase (EC 4.3.2.2). Genes: purB (CA13_45290, A0A5C5Z7M7)
  (2S)-2-[5-amino-1-(5-phospho-beta-D-ribosyl)imidazole-4-carboxamido]succinate = 5-amino-1-(5-phospho-beta-D-ribosyl)imidazole-4-carboxamide + fumarate [RHEA:23920]
  N(6)-(1,2-dicarboxyethyl)-AMP = fumarate + AMP [RHEA:16853]
